Cobalamine/B12 biosynthesis in Victivallales bacterium CCUG 44730

Genome GCA_002998355.1 (Other_Bacteria); 17 of 24 orthologous groups present.

- CobF, Precorrin-2 methylase (COG2243; EC 2.1.1.130): C5Q97_14605 (AVM45868.1, 251 aa)
- CobJ, Precorrin-3B methylase (COG1010; EC 2.1.1.131): C5Q97_14645 (AVM45876.1, 249 aa)
- CobM, Precorrin-4 methylase (COG2875; EC 2.1.1.133;EC 2.1.1.271): C5Q97_14640 (AVM45875.1, 598 aa)
- CobL, Precorrin-6B methylase 1 (COG2241; EC 2.1.1.132): C5Q97_14635 (AVM45874.1, 411 aa)
- CobL, Precorrin-6B methylase 2 (COG2242; EC 2.1.1.132): C5Q97_14635 (AVM45874.1, 411 aa)
- CobH, Precorrin-8X methylmutase CbiC/CobH (COG2082; EC 5.4.99.61): C5Q97_14625 (AVM45872.1, 221 aa)
- CobB, Cobyrinic acid a,c-diamide synthase (COG1797; EC 6.3.5.9;EC6.3.5.11): C5Q97_14650 (AVM45877.1, 447 aa)
- CobN, Cobalamin biosynthesis protein CobN, Mg-chelatase (COG1429; EC 6.6.1.2): C5Q97_06100 (AVM44308.1, 1380 aa)
- BtuR, ATP:corrinoid adenosyltransferase (COG2109; EC 2.5.1.17): C5Q97_14620 (AVM45871.1, 176 aa)
- CobQ, Cobyric acid synthase (COG1492; EC 6.3.5.10): C5Q97_14615 (AVM45870.1, 849 aa)
- CbiB, Cobalamin biosynthesis protein CobD/CbiB (COG1270; EC 6.3.1.10): C5Q97_14655 (AVM45878.1, 324 aa)
- CobU, Adenosyl cobinamide kinase/adenosyl cobinamide phosphate guanylyltransferase (COG2087; EC 2.7.7.62;EC 2.7.1.156): C5Q97_14665 (AVM45880.1, 177 aa)
- CobS, Cobalamin synthase CobS (adenosylcobinamide-GDP ribazoletransferase) (COG0368; EC 2.7.8.26): C5Q97_14675 (AVM45882.1, 243 aa)
- CbiK, Cobalamin biosynthesis protein CbiK, Co2+ chelatase (COG4822; EC 4.99.1.3): C5Q97_14600 (AVM45867.1, 421 aa)
- CbiG, Cobalt-precorrin 5A hydrolase (COG2073; EC 3.7.1.12): C5Q97_14640 (AVM45875.1, 598 aa)
- CbiD, Cobalt-precorrin-5B methyltransferase (COG1903; EC 2.1.1.195): C5Q97_14630 (AVM45873.1, 354 aa)
- CobT, NaMN:DMB phosphoribosyltransferase (COG2038; EC 2.4.2.21): C5Q97_14670 (AVM45881.1, 356 aa)
Not found in this genome: CysG (COG0007), CobK (COG2099), CobT2 (COG4547), PduO (COG2096), CobY (COG2266), SirB (COG2138), CbiZ (COG1865)
